L-lysine biosynthesis via DAP pathway in Tunturiibacter empetritectus

Class: Amino-acid biosynthesis. Proteins placed by automatic annotation (unreviewed entries).

Sub-pathway: (S)-tetrahydrodipicolinate from L-aspartate
Step 1 of 4: aspartate kinase (EC 2.7.2.4). Genes: HDF08_000611 (A0A852VDM1)
  L-aspartate + ATP = 4-phospho-L-aspartate + ADP [RHEA:23776]
Step 3 of 4: 4-hydroxy-tetrahydrodipicolinate synthase (EC 4.3.3.7). Genes: dapA (HDF08_000604, A0A852VAV4)
  L-aspartate 4-semialdehyde + pyruvate = (2S,4S)-4-hydroxy-2,3,4,5-tetrahydrodipicolinate + H2O + H(+) [RHEA:34171]

Sub-pathway: DL-2,6-diaminopimelate from LL-2,6-diaminopimelate
Step 1 of 1: diaminopimelate epimerase (EC 5.1.1.7). Genes: dapF (HDF08_000726, A0A852VCT6)
  (2S,6S)-2,6-diaminopimelate = meso-2,6-diaminopimelate [RHEA:15393]

Sub-pathway: L-lysine from DL-2,6-diaminopimelate
Step 1 of 1: diaminopimelate decarboxylase (EC 4.1.1.20). Genes: lysA (HDF08_001853, A0A852VJU5)
  meso-2,6-diaminopimelate + H(+) = L-lysine + CO2 [RHEA:15101]

Not placed at a step:
Other members. Genes: HDF08_000612 (A0A852VE79)
